Target: Lrp8
Organism: Rattus norvegicus (translated from human by orthology)
Evidence: text mining, prediction, high-throughput screens or automatic expansion of pathway diagrams; not curated as such by hand
Identifier: D3ZE75

Text-mined or predicted regulation:
- Transcription factors without a cited paper, each regulates transcription of Lrp8: A0A8I5ZMQ8, A6IHU9, Egr1, Esr1, Ets1, Fos, Foxa1, Mitf, Tfap2c, Zfp263 [PAZAR, DoRothEA confidence D]; A6JL80, Bach2, Mxi1, Srebf1 [ReMap, DoRothEA confidence D]; A6KC47, E2f4 [ARACNe-GTEx, PAZAR, DoRothEA confidence D]; Etv4, Sp1, Tfap2a [RegNetwork, TRED, DoRothEA confidence D]; Hnf4a [HOCOMOCO, PAZAR, DoRothEA confidence C]